Solute transport > carrier-mediated transport > APC superfamily > APC family > cationic amino acid transporter (CAT)
Erigeron canadensis, MapMan bin assignment (PLAZA 5.0)

Identifier: 24.2.3.5.2
Parent bin: Solute transport > carrier-mediated transport > APC superfamily > APC family

Genes assigned to this bin (12):
- ECA232G3885
- ECA233G2115
- ECA233G3876
- ECA236G0868
- ECA236G4685
- ECA238G1345
- ECA238G2334
- ECA238G4196
- ECA238G4462
- ECA240G3974
- ECA246G0732
- ECA248G3407
